Teichoic acid biosynthesis - Clostridium novyi
KEGG pathway cno00552
Organism: Clostridium novyi (Prokaryotes > Bacteria > Clostridia > Clostridium)
The steps and any description are KEGG's general ones. This genome's genes are matched to them by orthology.
Class: Metabolism > Glycan biosynthesis and metabolism

Teichoic acids (TAs) are a class of cell surface glycopolymers found in the cell wall of Gram-positive bacteria. They are anionic polymers consisting of glycerol phosphate (GroP) or ribitol phosphate (RboP) repeat units linked by phosphodiester bonds. There are two types of teichoic acids: wall teichoic acid (WTA), which is attached to peptidoglycan by a disaccharide linkage unit, and lipoteichoic acid (LTA), which is attached to the plasma membrane by the Glc-DAG anchor. The repat units of both WTA and LTA may further be modified by glycosyl residues and/or D-alanine esters, generating structural variations.

## Reactions
- di-trans,poly-cis-Undecaprenyl diphosphate => di-trans,poly-cis-Undecaprenyl phosphate. di-trans,poly-cis-Undecaprenyl diphosphate + H2O <=> di-trans,poly-cis-Undecaprenyl phosphate + Orthophosphate (R05627, EC 3.6.1.27). Catalysed by undecaprenyl-diphosphatase: NT01CX_0158.
- UDP-N-acetyl-D-glucosamine + di-trans,poly-cis-Undecaprenyl phosphate => N-Acetyl-alpha-D-glucosaminyl-diphospho-ditrans,octacis-undecaprenol. UDP-N-acetyl-D-glucosamine + di-trans,poly-cis-Undecaprenyl phosphate <=> N-Acetyl-alpha-D-glucosaminyl-diphospho-ditrans,octacis-undecaprenol + UMP (R12859, EC 2.7.8.33). Catalysed by UDP-GlcNAc:undecaprenyl-phosphate/decaprenyl-phosphate GlcNAc-1-phosphate transferase: NT01CX_0540.
- N-Acetyl-alpha-D-glucosaminyl-diphospho-ditrans,octacis-undecaprenol + UDP-N-acetyl-D-mannosamine => N-Acetyl-beta-D-mannosaminyl-(1->4)-N-acetyl-alpha-D-glucosaminyl-diphospho-ditrans,octacis-undecaprenol. UDP-N-acetyl-D-mannosamine + N-Acetyl-alpha-D-glucosaminyl-diphospho-ditrans,octacis-undecaprenol <=> N-Acetyl-beta-D-mannosaminyl-(1->4)-N-acetyl-alpha-D-glucosaminyl-diphospho-ditrans,octacis-undecaprenol + UDP (R06129, EC 2.4.1.187). Catalysed by N-acetylglucosaminyldiphosphoundecaprenol N-acetyl-beta-D-mannosaminyltransferase: NT01CX_1798.

## Other genes on the map
- NT01CX_0073: Membrane-bound protein lytR [K01005; EC 2.7.8.-]
- NT01CX_0361: Cell envelope-related transcriptional attenuator, putative [K01005; EC 2.7.8.-]
